Glycerol degradation via glycerol kinase pathway in Defluviitalea raffinosedens

Class: Polyol metabolism. Proteins placed by automatic annotation (unreviewed entries).

Sub-pathway: sn-glycerol 3-phosphate from glycerol
Step 1 of 1: glycerol kinase (EC 2.7.1.30). Genes: glpK (GND95_12430, A0A7C8LNQ0)
  glycerol + ATP = sn-glycerol 3-phosphate + ADP + H(+) [RHEA:21644]
